Gluconeogenesis in Lentilactobacillus parabuchneri

Class: Carbohydrate biosynthesis. Proteins placed by automatic annotation (unreviewed entries).

Member: glucose-6-phosphate isomerase (EC 5.3.1.9). Genes: pgi (FAM23169_01111, A0A1X1FFE3)
  alpha-D-glucose 6-phosphate = beta-D-fructose 6-phosphate [RHEA:11816]
Member: triose-phosphate isomerase (EC 5.3.1.1). Genes: tpiA (FAM23169_01995, A0A1X1FCQ3)
  D-glyceraldehyde 3-phosphate = dihydroxyacetone phosphate [RHEA:18585]
